Metabolic network seed_Seed242231_4 of Neisseria gonorrhoeae (strain ATCC 700825 / FA 1090): one group of reactions.

- carbonate hydro-lyase (carbon-dioxide-forming) (rxn00102): hydrogencarbonate + H(+) <=> CO2 + H2O [cytoplasm]. Genes: peg.1327 or peg.338
- D-erythro-1-(Imidazol-4-yl)glycerol 3-phosphate hydro-lyase (rxn02473): D-erythro-1-(imidazol-4-yl)glycerol 3-phosphate => 3-(imidazol-4-yl)-2-oxopropyl phosphate + H2O [cytoplasm]. Genes: peg.1304
- 5-aminolevulinate hydro-lyase (adding 5-aminolevulinate and cyclizing; porphobilinogen-forming) (rxn00029): 2 5-aminolevulinate => H(+) + porphobilinogen + 2 H2O [cytoplasm]. Genes: peg.730
- O-phospho-L-homoserine phosphate-lyase (adding water;L-threonine-forming) (rxn01069): O-phospho-L-homoserine + H2O => L-threonine + phosphate [cytoplasm]. Genes: peg.680
- Hydroxymethylbilane hydro-lyase(cyclizing) (rxn02264): uroporphyrinogen III + H2O <=> hydroxymethylbilane [cytoplasm]. Genes: peg.660
- 4-methyl-3-hydroxy-hexanoyl-ACP hydro-lyase (rxn05361): 4-methyl-3-hydroxy-hexanoyl-ACP <=> 4-methyl-trans-hex-2-enoyl-ACP + H2O [cytoplasm]. Genes: peg.1387
- 6-methyl-3-hydroxy-octanoyl-ACP hydro-lyase (rxn05365): 6-methyl-3-hydroxy-octanoyl-ACP <=> 6-methyl-trans-oct-2-enoyl-ACP + H2O [cytoplasm]. Genes: peg.1387
- 8-methyl-3-hydroxy-decanoyl-ACP hydro-lyase (rxn05369): 8-methyl-3-hydroxy-decanoyl-ACP <=> 8-methyl-trans-dec-2-enoyl-ACP + H2O [cytoplasm]. Genes: peg.1387
- 10-methyl-3-hydroxy-dodecanoyl-ACP hydro-lyase (rxn05373): 10-methyl-trans-dodec-2-enoyl-ACP + H2O <=> 10-methyl-3-hydroxy-dodecanoyl-ACP [cytoplasm]. Genes: peg.1387
- 12-methyl-3-hydroxy-tetra-decanoyl-ACP hydro-lyase (rxn05377): 12-methyl-trans-tetra-dec-2-enoyl-ACP + H2O <=> 12-methyl-3-hydroxy-tetra-decanoyl-ACP [cytoplasm]. Genes: peg.1387
- 14-methyl-3-hydroxy-hexa-decanoyl-ACP hydro-lyase (rxn05381): 14-methyl-trans-hexa-dec-2-enoyl-ACP + H2O <=> 14-methyl-3-hydroxy-hexa-decanoyl-ACP [cytoplasm]. Genes: peg.1387
- 5-methyl-3-hydroxy-hexanoyl-ACP hydro-lyase (rxn05386): 5-methyl-3-hydroxy-hexanoyl-ACP <=> 5-methyl-trans-hex-2-enoyl-ACP + H2O [cytoplasm]. Genes: peg.1387
- 7-methyl-3-hydroxy-octanoyl-ACP hydro-lyase (rxn05390): 7-methyl-3-hydroxy-octanoyl-ACP <=> 7-methyl-trans-oct-2-enoyl-ACP + H2O [cytoplasm]. Genes: peg.1387
- 9-methyl-3-hydroxy-decanoyl-ACP hydro-lyase (rxn05394): 9-methyl-3-hydroxy-decanoyl-ACP <=> 9-methyl-trans-dec-2-enoyl-ACP + H2O [cytoplasm]. Genes: peg.1387
- 11-methyl-3-hydroxy-dodecanoyl-ACP hydro-lyase (rxn05398): 11-methyl-trans-dodec-2-enoyl-ACP + H2O <=> 11-methyl-3-hydroxy-dodecanoyl-ACP [cytoplasm]. Genes: peg.1387
- 13-methyl-3-hydroxy-tetra-decanoyl-ACP hydro-lyase (rxn05402): 13-methyl-trans-tetra-dec-2-enoyl-ACP + H2O <=> 13-methyl-3-hydroxy-tetra-decanoyl-ACP [cytoplasm]. Genes: peg.1387
- 15-methyl-3-hydroxy-hexa-decanoyl-ACP hydro-lyase (rxn05406): 15-methyl-trans-hexa-dec-2-enoyl-ACP + H2O <=> 15-methyl-3-hydroxy-hexa-decanoyl-ACP [cytoplasm]. Genes: peg.1387
- 4-methyl-3-hydroxy-pentanoyl-ACP hydro-lyase (rxn05411): 4-methyl-3-hydroxy-pentanoyl-ACP <=> 4-methyl-trans-pent-2-enoyl-ACP + H2O [cytoplasm]. Genes: peg.1387
- 6-methyl-3-hydroxy-heptanoyl-ACP hydro-lyase (rxn05415): 6-methyl-3-hydroxy-heptanoyl-ACP <=> 6-methyl-trans-hept-2-enoyl-ACP + H2O [cytoplasm]. Genes: peg.1387
- 8-methyl-3-hydroxy-nonanoyl-ACP hydro-lyase (rxn05419): 8-methyl-3-hydroxy-nonanoyl-ACP <=> 8-methyl-trans-non-2-enoyl-ACP + H2O [cytoplasm]. Genes: peg.1387
- 10-methyl-3-hydroxy-undecanoyl-ACP hydro-lyase (rxn05423): 10-methyl-trans-undec-2-enoyl-ACP + H2O <=> 10-methyl-3-hydroxy-undecanoyl-ACP [cytoplasm]. Genes: peg.1387
- 12-methyl-3-hydroxy-tridecanoyl-ACP hydro-lyase (rxn05427): 12-methyl-trans-tridec-2-enoyl-ACP + H2O <=> 12-methyl-3-hydroxy-tridecanoyl-ACP [cytoplasm]. Genes: peg.1387
- 14-methyl-3-hydroxy-pentadecanoyl-ACP hydro-lyase (rxn05431): 14-methyl-trans-pentadec-2-enoyl-ACP + H2O <=> 14-methyl-3-hydroxy-pentadecanoyl-ACP [cytoplasm]. Genes: peg.1387
- trans-Octodec-2-enoyl-ACP hydro-lyase (rxn05462): 3-Hydroxyoctodecanoyl-ACP <=> trans-Octodec-2-enoyl-ACP + H2O [cytoplasm]. Genes: peg.1387
- (2S,3R)-3-Hydroxybutane-1,2,3-tricarboxylate hydro-lyase (rxn03061): (2S,3R)-3-hydroxybutane-1,2,3-tricarboxylate <=> 2-methyl-cis-aconitate + H2O [cytoplasm]. Genes: peg.1090
- prephenate hydro-lyase (decarboxylating; phenylpyruvate-forming) (rxn01000): H(+) + prephenate => CO2 + 3-phenylpyruvate + H2O [cytoplasm]. Genes: peg.1527
- 2-Dehydro-3-deoxy-D-arabino-heptonate 7-phosphate phosphate-lyase (cyclyzing) (rxn02212): 7-phospho-2-dehydro-3-deoxy-D-arabino-heptonate => 3-dehydroquinate + phosphate [cytoplasm]. Genes: peg.834
- 3-Dehydroquinate hydro-lyase (rxn02213): 3-dehydroquinate => 3-dehydroshikimate + H2O [cytoplasm]. Genes: peg.812
- citrate hydro-lyase (cis-aconitate-forming) (rxn00974): cis-aconitate + H2O <=> citrate [cytoplasm]. Genes: peg.1090
- isocitrate hydro-lyase (cis-aconitate-forming) (rxn01388): cis-aconitate + H2O <=> isocitrate(3-) [cytoplasm]. Genes: peg.1090
- citrate hydroxymutase (rxn00973): citrate <=> isocitrate(3-) [cytoplasm]. Genes: peg.1090
- 2-Isopropylmalate hydro-lyase (rxn02789): 2-isopropylmaleate + H2O <=> (2S)-2-isopropylmalate [cytoplasm]. Genes: peg.621 and peg.623
- 3-Isopropylmalate hydro-lyase (rxn02811): 2-isopropylmaleate + H2O <=> (2R,3S)-3-isopropylmalate [cytoplasm]. Genes: peg.621 and peg.623
- dTDPglucose 4,6-hydro-lyase (rxn01997): dTDP-alpha-D-glucose => dTDP-4-dehydro-6-deoxy-alpha-D-glucose + H2O [cytoplasm]. Genes: peg.1671
- L-serine hydro-lyase [adding 1-C-(indol-3-yl)glycerol 3-phosphate; L-tryptophan and glyceraldehyde-3-phosphate-forming] (rxn01964): L-tryptophan + D-glyceraldehyde 3-phosphate + H2O <=> (1S,2R)-1-C-(indol-3-yl)glycerol 3-phosphate + L-serine [cytoplasm]. Genes: peg.329 and peg.428
- L-serine hydro-lyase (adding indole; L-tryptophan-forming) (rxn00474): L-tryptophan + H2O <=> indole + L-serine [cytoplasm]. Genes: peg.329 and peg.428
- uracil hydro-lyase (adding D-ribose 5-phosphate;pseudouridine-5'-phosphate-forming) (rxn00776): alpha-D-ribofuranose 5-phosphate + Uracil <=> 2 H(+) + psi-UMP + H2O [cytoplasm]. Genes: (peg.1349 and peg.432 and peg.444 and peg.557) or (peg.1394 and peg.516) or (peg.516 and peg.734)
- (R)-2,3-Dihydroxy-3-methylpentanoate hydro-lyase (rxn03437): (2R,3R)-2,3-dihydroxy-3-methylpentanoate => (S)-3-methyl-2-oxopentanoate + H2O [cytoplasm]. Genes: peg.53
- 6-Phospho-D-gluconate hydro-lyase(2-dehydro-3-deoxy-6-phospho-D-gluconate-forming) (rxn01477): 6-phospho-D-gluconate => 2-dehydro-3-deoxy-6-phospho-D-gluconate + H2O [cytoplasm]. Genes: peg.743
- (S)-malate hydro-lyase (fumarate-forming) (rxn00799): (S)-malate <=> fumarate + H2O [cytoplasm]. Genes: peg.1216
- O-Phospho-4-hydroxy-L-threonine phospho-lyase (adding water) (rxn03446): 4-(phosphooxy)-L-threonine + H2O => 4-hydroxy-L-threonine + phosphate [cytoplasm]. Genes: peg.680
- 5-O-(1-Carboxyvinyl)-3-phosphoshikimate phosphate-lyase (chorismate-forming) (rxn01255): 5-O-(1-carboxyvinyl)-3-phosphoshikimate => chorismate + phosphate [cytoplasm]. Genes: peg.961
- 2,3-Dihydroxy-3-methylbutanoate hydro-lyase (rxn00898): (2R)-2,3-dihydroxy-3-methylbutanoate => 3-methyl-2-oxobutanoate + H2O [cytoplasm]. Genes: peg.53
- 2-phospho-D-glycerate hydro-lyase (phosphoenolpyruvate-forming) (rxn00459): (2R)-2-phosphoglycerate <=> phosphoenolpyruvate + H2O [cytoplasm]. Genes: peg.454

Group: Lyases: carbon-oxygen lyases (EC 4.2)
